One subsystem of Path2Models BMID000000140971, a genome-scale metabolic model of Neurospora crassa (strain ATCC 24698 / 74-OR23-1A / CBS 708.71 / DSM 1257 / FGSC 987): 13 reactions and 15 genes.
The model assigns no subsystems; reactions are grouped by the KEGG pathway of their KEGG reaction, so a group may be only a fragment of its pathway. Arrows are two-way because the pipeline did not curate directions.

- H(+) + L-phenylalanine <=> CO(2) + phenylethylamine in the intracellular. L-phenylalanine carboxy-lyase (phenylethylamine-forming) (EC 4.1.1.28, 4.1.1.53), encoded by NCU08275.
- CO(2) + (2-hydroxyphenyl)acetate <=> keto-phenylpyruvate + dioxygen in the intracellular. Phenylpyruvate:oxygen oxidoreductase (hydroxylating,decarboxylating) (EC 1.13.11.27), encoded by NCU01830 or qa-4.
- H2O + dioxygen + phenylethylamine <=> NH4(+) + hydrogen peroxide + phenylacetaldehyde in the intracellular. Phenethylamine:oxygen oxidoreductase (deaminating) (EC 1.4.3.21, 1.4.3.22, 1.4.3.4, 1.4.3.6), encoded by NCU05518 or NCU09406.
- H(+) + H2O + 2-phenylacetamide <=> H(+) + NH4(+) + phenylacetate in the intracellular. 2-phenylacetamide amidohydrolase (EC 3.5.1.4), encoded by NCU08803.
- H2O + NAD(+) + L-phenylalanine <=> H(+) + NADH(2-) + NH4(+) + keto-phenylpyruvate in the intracellular. L-phenylalanine:NAD+ oxidoreductase (deaminating) (EC 1.4.1.20, 1.4.1.9), encoded by NCU06360 or NCU07941 or NCU08411 or NCU09116 or NCU10383.
- H2O + phenylacetaldehyde + NAD(+) <=> 2 H(+) + NADH(2-) + phenylacetate in the intracellular. Phenylacetaldehyde:NAD+ oxidoreductase (EC 1.2.1.39, 1.2.1.5), encoded by NCU00378.
- H(+) + NADH(2-) + 3-oxoadipyl-CoA(5-) <=> 3-hydroxyadipyl-CoA + NAD(+) in the intracellular. (S)-3-hydroxyacyl-CoA:NAD+ oxidoreductase (EC 1.1.1.157, 1.1.1.35), encoded by NCU09553.
- H2O + 2,3-didehydroadipoyl-CoA <=> 3-hydroxyadipyl-CoA in the intracellular. (3S)-3-hydroxyacyl-CoA hydro-lyase (EC 4.2.1.17), encoded by NCU06448.
- H2O + phenylacetaldehyde + NADP(+) <=> H(+) + H(+) + phenylacetate + NADPH in the intracellular. Aldehyde:NADP+ oxidoreductase (EC 1.2.1.39, 1.2.1.5), encoded by NCU00378.
- H2O + dioxygen + L-phenylalanine <=> NH4(+) + keto-phenylpyruvate + hydrogen peroxide in the intracellular. L-Phenylalanine:oxygen oxidoreductase (deaminating) (EC 1.4.3.2), encoded by NCU06360 or NCU07941 or NCU08411 or NCU09116 or NCU10383.
- 2-oxoglutarate + L-phenylalanine <=> keto-phenylpyruvate + L-glutamate in the intracellular. L-Phenylalanine:2-oxoglutarate aminotransferase (EC 2.6.1.1, 2.6.1.24, 2.6.1.42, 2.6.1.5, 2.6.1.57, 2.6.1.58, 2.6.1.60, 2.6.1.7, 2.6.1.9), encoded by NCU09116 or NCU06360 or NCU07941 or NCU08411 or NCU10383.
- pyruvate + L-phenylalanine <=> keto-phenylpyruvate + L-alanine zwitterion in the intracellular. L-phenylalanine:pyruvate aminotransferase (EC 2.6.1.58), encoded by NCU06360 or NCU07941 or NCU08411 or NCU09116 or NCU10383.
- dioxygen + L-phenylalanine <=> CO(2) + 2-phenylacetamide in the intracellular. L-Phenylalanine:oxygen 2-oxidoreductase (decarboxylating) (EC 1.11.1.21, 1.11.1.7), encoded by cat-2.

Genes: NCU00378, NCU08275, NCU05518, NCU09406, NCU01830, qa-4, NCU09116, NCU06360, NCU07941, NCU08411, NCU10383, NCU08803, cat-2, NCU09553, NCU06448

Subsystem: Phenylalanine metabolism